Organism: Zea mays

Ligands in cell-cell communication lists:
A0A1D6QQD6: listed by PlantPhoneDB; from orthologs
A0A3L6DRV0: listed by PlantPhoneDB; from orthologs
A0A3L6F6U6: listed by PlantPhoneDB; from orthologs
A0A3L6FFU8: listed by PlantPhoneDB; from orthologs
CKX8: listed by PlantPhoneDB; from orthologs
K7VI02: listed by PlantPhoneDB; from orthologs
LOC542585: listed by PlantPhoneDB; from orthologs
Zm00001eb369410: listed by PlantPhoneDB; from orthologs

Receptor: A0A1D6G5R1